7-cyano-7-deazaguanine biosynthesis in Oceanobacillus iheyensis HTE831

Class: Purine metabolism. Proteins placed by automatic annotation (unreviewed entries).

Member: 6-carboxytetrahydropterin synthase (EC 4.1.2.50). Genes: OB2804 (Q8EMN8)
  7,8-dihydroneopterin 3'-triphosphate + H2O = 6-carboxy-5,6,7,8-tetrahydropterin + triphosphate + acetaldehyde + 2 H(+) [RHEA:27966]
Member: 7-carboxy-7-deazaguanine synthase (EC 4.3.99.3). Genes: queE (OB2803, Q8EMN9)
  6-carboxy-5,6,7,8-tetrahydropterin + H(+) = 7-carboxy-7-carbaguanine + NH4(+) [RHEA:27974]
